# Carbapenem biosynthesis - Citrobacter koseri
KEGG pathway cko00332
Organism: Citrobacter koseri (Prokaryotes > Bacteria > Enterobacteria > Citrobacter)
Projected from a reference pathway through KEGG orthologs, so not all of it need apply to this organism.
Class: Metabolism > Biosynthesis of other secondary metabolites

Carbapenems are broad-spectrum beta-lactam antibiotics, which are often considered as the antibiotics of last resort. A naturally occurring carbapenem, thienamycin, was first discovered in Streptomyces cattleya. This diagram shows how a simple carbapenem, carbapenem-3-carboxylate, is synthesized from malonyl-CoA and pyrroline-5-carboxylate. For structurally complex carbapenems, such as thienamycin, olivanic acid, epi-thienamycin and carbapenems of the OA-6129 group, uncertainty remains about the mechanism and timing for the inversion of the C-5 carbapenam bridgehead, the desaturation of the C-2/C-3 bond and the attachment of the C-2 and C-6 side chains.

## Reactions
* L-Glutamate => L-Glutamyl 5-phosphate. ATP + L-Glutamate <=> ADP + L-Glutamyl 5-phosphate (R00239, EC 2.7.2.11). Catalysed by glutamate 5-kinase: CKO_02953.
* L-Glutamyl 5-phosphate => L-Glutamate 5-semialdehyde. L-Glutamate 5-semialdehyde + Orthophosphate + NADP+ <=> L-Glutamyl 5-phosphate + NADPH + H+ (R03313, EC 1.2.1.41). Catalysed by glutamate-5-semialdehyde dehydrogenase: CKO_02952.
